A KEGG organism pathway
Organism: Leptothermofonsia sichuanensis (Prokaryotes > Bacteria > Cyanobacteriota > Leptothermofonsia)
The steps and any description are KEGG's general ones. This genome's genes are matched to them by orthology.

## Reactions
- 5-Fluoromuconolactone => 2-Maleylacetate. 5-Fluoromuconolactone + H2O <=> 2-Maleylacetate + Hydrofluoric acid (R08120, EC 3.1.1.45). Catalysed by carboxymethylenebutenolidase: J5X98_26660.
- 4-Fluoromuconolactone => 2-Maleylacetate. 4-Fluoromuconolactone + H2O <=> 2-Maleylacetate + Hydrofluoric acid (R08121, EC 3.1.1.45). Catalysed by carboxymethylenebutenolidase: J5X98_26660.

Name of this pathway: Fluorobenzoate degradation - Leptothermofonsia sichuanensis
KEGG pathway lsk00364
Class: Metabolism > Xenobiotics biodegradation and metabolism
